Organism: Mus musculus (translated from human by orthology)
Evidence: text mining, prediction, high-throughput screens or automatic expansion of pathway diagrams; not curated as such by hand

Text-mined or predicted regulation:
Transcription factors without a cited paper, each regulates transcription of [this gene product]: Ctcf, Egr1, Ets1, Fos, Foxp1, Hnf4a [PAZAR, DoRothEA confidence D]; E2f4 [ARACNe-GTEx, PAZAR, DoRothEA confidence D]; Elf1, Gabpa [ENCODE-proximal]; Spi1 [ENCODE-proximal, PAZAR, DoRothEA confidence D]

Target: Ccdc137
Identifier: Q8R0K4
Protein name: Coiled-coil domain-containing protein 137